Protein biosynthesis > ribosome biogenesis > small ribosomal subunit (SSU) > SSU proteome > component *(uS8)
Solanum tuberosum, MapMan bin assignment (Mercator4 v7, UniTato)

Identifier: 17.1.3.1.11
Parent bin: Protein biosynthesis > ribosome biogenesis > small ribosomal subunit (SSU) > SSU proteome

Genes assigned to this bin (7):
- PGSC0003DMG400023020
- Soltu.DM.03G017730
- Soltu.DM.04G024440
- Soltu.DM.04G024450
- Soltu.DM.04G024750
- Soltu.DM.06G016310
- Sotub04g023000
